Cell Envelope Biosynthesis in Cryobacterium psychrotolerans CGMCC 1 5382
Subsystem of EMBL GEMs Cryobacterium psychrotolerans CGMCC 1 5382, a genome-scale metabolic model of Cryobacterium psychrotolerans CGMCC 1 5382. It holds 59 reactions and 35 genes.
The model file names no subsystems; reactions are grouped by the subsystem or pathway that their identifiers have in BiGG, VMH, KEGG or MetaCyc, so a group may be only a fragment of its pathway.

1. D-alanine-D-alanine ligase (reversible) (ALAALAr), EC 6.3.2.4
   2 D-Alanine + ATP <-> ADP + D-Alanyl-D-alanine + H+ + Phosphate  (cytosol)
   Genes: WP_092322693.1 or WP_092323652.1

2. UDP-N-acetylmuramoyl-L-alanyl-D-glutamyl-meso-2,6-diaminopimeloyl-D-alanyl-D-alanine synthetase (UGMDDS), EC 6.3.2.10
   D-Alanyl-D-alanine + ATP + UDP-N-acetylmuramoyl-L-alanyl-D-gamma-glutamyl-meso-2,6-diaminopimelate -> ADP + H+ + Phosphate + UDP-N-acetylmuramoyl-L-alanyl-D-glutamyl-meso-2,6-diaminopimeloyl-D-alanyl-D-alanine  (cytosol)
   Genes: WP_092321539.1 or WP_092321834.1

3. Phospho-N-acetylmuramoyl-pentapeptide-transferase (meso-2,6-diaminopimelate) (PAPPT3), EC 2.7.8.13
   Undecaprenyl phosphate + UDP-N-acetylmuramoyl-L-alanyl-D-glutamyl-meso-2,6-diaminopimeloyl-D-alanyl-D-alanine -> Undecaprenyl-diphospho-N-acetylmuramoyl-L-alanyl-D-glutamyl-meso-2,6-diaminopimeloyl-D-alanyl-D-alanine + UMP  (cytosol)
   Genes: WP_092321540.1

4. UDP-N-acetylglucosamine-N-acetylmuramyl-(pentapeptide)pyrophosphoryl-undecaprenol N-acetylglucosamine transferase (UAGPT3), EC 2.4.1.227
   UDP-N-acetyl-D-glucosamine + Undecaprenyl-diphospho-N-acetylmuramoyl-L-alanyl-D-glutamyl-meso-2,6-diaminopimeloyl-D-alanyl-D-alanine -> H+ + Undecaprenyl-diphospho-N-acetylmuramoyl-(N-acetylglucosamine)-L-ala-D-glu-meso-2,6-diaminopimeloyl-D-ala-D-ala + UDP  (cytosol)
   Genes: WP_092321543.1

5. Ethanolamine ammonia-lyase (ETHAAL), EC 4.3.1.7
   Ethanolamine -> Acetaldehyde + Ammonium  (cytosol)

6. Fatty-acid-CoA ligase (decanoate transport via vectoral Co-A coupling) (FACOAL100t2pp)
   ATP [cytosol] + CoA [cytosol] + Decanoate (n-C10:0) [periplasm] + H+ [periplasm] -> AMP [cytosol] + Decanoyl-CoA (n-C10:0CoA) [cytosol] + H+ [cytosol] + Diphosphate [cytosol]
   Genes: WP_092321488.1 or WP_092322238.1 or WP_092324033.1 or WP_092325125.1

7. Fatty-acid-CoA thioesterase (decanoate) (FACOAE100), EC 3.1.2.2
   Decanoyl-CoA (n-C10:0CoA) + H2O -> CoA + Decanoate (n-C10:0) + H+  (cytosol)
   Genes: WP_092323847.1

8. Acyl-[acyl-carrier-protein] synthetase  (n-C10:0) (AACPS8), EC 6.2.1.20
   Acyl carrier protein + ATP + Decanoate (n-C10:0) -> AMP + Decanoyl-ACP (n-C10:0ACP) + Diphosphate  (cytosol)

9. 3-oxoacyl-[acyl-carrier-protein] synthase (n-C12:0) (3OAS120), EC 2.3.1.86
   Decanoyl-ACP (n-C10:0ACP) + H+ + Malonyl-[acyl-carrier protein] -> 3-Oxododecanoyl-[acyl-carrier protein] + Acyl carrier protein + CO2  (cytosol)

10. 3-oxoacyl-[acyl-carrier-protein] reductase (n-C12:0) (3OAR120), EC 2.3.1.86
   3-Oxododecanoyl-[acyl-carrier protein] + H+ + NADPH <-> (R)-3-Hydroxydodecanoyl-[acyl-carrier protein] + NADP+  (cytosol)
   Genes: WP_092321064.1 or WP_092321706.1 or WP_092323677.1 or WP_092324513.1

11. 3-hydroxyacyl-[acyl-carrier-protein] dehydratase (n-C12:0) (3HAD120), EC 4.2.1.59
   (R)-3-Hydroxydodecanoyl-[acyl-carrier protein] -> H2O + Trans-Dodec-2-enoyl-[acyl-carrier protein]  (cytosol)

12. Enoyl-[acyl-carrier-protein] reductase (NADH) (n-C12:0) (EAR120x), EC 2.3.1.-
   H+ + NADH + Trans-Dodec-2-enoyl-[acyl-carrier protein] -> Dodecanoyl-ACP (n-C12:0ACP) + NAD+  (cytosol)
   Genes: WP_092324689.1

13. 3-oxoacyl-[acyl-carrier-protein] synthase (n-C14:0) (3OAS140), EC 2.3.1.86
   Dodecanoyl-ACP (n-C12:0ACP) + H+ + Malonyl-[acyl-carrier protein] -> 3-Oxotetradecanoyl-[acyl-carrier protein] + Acyl carrier protein + CO2  (cytosol)

14. 3-oxoacyl-[acyl-carrier-protein] reductase (n-C14:0) (3OAR140), EC 2.3.1.86
   3-Oxotetradecanoyl-[acyl-carrier protein] + H+ + NADPH <-> (R)-3-Hydroxytetradecanoyl-[acyl-carrier protein] + NADP+  (cytosol)
   Genes: WP_092321064.1 or WP_092321706.1 or WP_092323677.1 or WP_092324513.1

15. 3-hydroxyacyl-[acyl-carrier-protein] dehydratase (n-C14:0) (3HAD140), EC 4.2.1.59
   (R)-3-Hydroxytetradecanoyl-[acyl-carrier protein] -> H2O + Trans-Tetradec-2-enoyl-[acyl-carrier protein]  (cytosol)

16. Enoyl-[acyl-carrier-protein] reductase (NADH) (n-C14:0) (EAR140x), EC 2.3.1.-
   H+ + NADH + Trans-Tetradec-2-enoyl-[acyl-carrier protein] -> Myristoyl-ACP (n-C14:0ACP) + NAD+  (cytosol)
   Genes: WP_092324689.1

17. 3-oxoacyl-[acyl-carrier-protein] synthase (n-C16:0) (3OAS160), EC 2.3.1.86
   H+ + Malonyl-[acyl-carrier protein] + Myristoyl-ACP (n-C14:0ACP) -> 3-Oxohexadecanoyl-[acyl-carrier protein] + Acyl carrier protein + CO2  (cytosol)

18. 3-oxoacyl-[acyl-carrier-protein] reductase (n-C16:0) (3OAR160), EC 2.3.1.86
   3-Oxohexadecanoyl-[acyl-carrier protein] + H+ + NADPH <-> R-3-hydroxypalmitoyl-[acyl-carrier protein] + NADP+  (cytosol)
   Genes: WP_092321064.1 or WP_092321706.1 or WP_092323677.1 or WP_092324513.1

19. 3-hydroxyacyl-[acyl-carrier-protein] dehydratase (n-C16:0) (3HAD160), EC 4.2.1.59
   R-3-hydroxypalmitoyl-[acyl-carrier protein] -> H2O + Trans-Hexadec-2-enoyl-[acyl-carrier protein]  (cytosol)

20. Enoyl-[acyl-carrier-protein] reductase (NADH) (n-C16:0) (EAR160x), EC 1.3.1.9
   H+ + NADH + Trans-Hexadec-2-enoyl-[acyl-carrier protein] -> NAD+ + Palmitoyl-ACP (n-C16:0ACP)  (cytosol)
   Genes: WP_092324689.1

21. Acyl-[acyl-carrier-protein] synthetase  (n-C16:0) (AACPS3), EC 6.2.1.20
   Acyl carrier protein + ATP + Hexadecanoate (n-C16:0) -> AMP + Palmitoyl-ACP (n-C16:0ACP) + Diphosphate  (cytosol)

22. Acyl-[acyl-carrier-protein] synthetase  (n-C18:0) (AACPS6), EC 6.2.1.20
   Acyl carrier protein + ATP + Octadecanoate (n-C18:0) -> AMP + Octadecanoyl-ACP (n-C18:0ACP) + Diphosphate  (cytosol)

23. Fatty-acid-CoA ligase (dodecanoate transport via vectoral Co-A coupling) (FACOAL120t2pp)
   ATP [cytosol] + CoA [cytosol] + Dodecanoate (n-C12:0) [periplasm] + H+ [periplasm] -> AMP [cytosol] + Dodecanoyl-CoA (n-C12:0CoA) [cytosol] + H+ [cytosol] + Diphosphate [cytosol]
   Genes: WP_092321488.1 or WP_092322238.1 or WP_092324033.1 or WP_092325125.1

24. Fatty-acid-CoA thioesterase (dodecanoate) (FACOAE120), EC 3.1.2.2
   Dodecanoyl-CoA (n-C12:0CoA) + H2O -> CoA + Dodecanoate (n-C12:0) + H+  (cytosol)
   Genes: WP_092323847.1

25. Fatty-acid-CoA ligase (tetradecanoate transport via vectoral Co-A coupling) (FACOAL140t2pp)
   ATP [cytosol] + CoA [cytosol] + H+ [periplasm] + Tetradecanoate (n-C14:0) [periplasm] -> AMP [cytosol] + H+ [cytosol] + Diphosphate [cytosol] + Tetradecanoyl-CoA (n-C14:0CoA) [cytosol]
   Genes: WP_092321488.1 or WP_092322238.1 or WP_092324033.1 or WP_092325125.1

26. Fatty-acid-CoA thioesterase (tetradecanoate) (FACOAE140), EC 3.1.2.2
   H2O + Tetradecanoyl-CoA (n-C14:0CoA) -> CoA + H+ + Tetradecanoate (n-C14:0)  (cytosol)
   Genes: WP_092322449.1 or WP_092323847.1

27. Fatty-acid-CoA ligase (tetradecenoate transport via vectoral Co-A coupling) (FACOAL141t2pp)
   ATP [cytosol] + CoA [cytosol] + H+ [periplasm] + Tetradecenoate (n-C14:1) [periplasm] -> AMP [cytosol] + H+ [cytosol] + Diphosphate [cytosol] + Tetradecenoyl-CoA (n-C14:1CoA) [cytosol]
   Genes: WP_092322238.1 or WP_092324033.1 or WP_092325125.1

28. Fatty-acid-CoA thioesterase (tetradecenoate) (FACOAE141)
   H2O + Tetradecenoyl-CoA (n-C14:1CoA) -> CoA + H+ + Tetradecenoate (n-C14:1)  (cytosol)
   Genes: WP_092323847.1

29. Fatty-acid-CoA ligase (hexadecanoate transport via vectoral Co-A coupling) (FACOAL160t2pp)
   ATP [cytosol] + CoA [cytosol] + H+ [periplasm] + Hexadecanoate (n-C16:0) [periplasm] -> AMP [cytosol] + H+ [cytosol] + Palmitoyl-CoA (n-C16:0CoA) [cytosol] + Diphosphate [cytosol]
   Genes: WP_092321488.1 or WP_092322238.1 or WP_092324033.1 or WP_092325125.1

30. Fatty-acid-CoA thioesterase (hexadecanoate) (FACOAE160), EC 3.1.2.22
   H2O + Palmitoyl-CoA (n-C16:0CoA) -> CoA + H+ + Hexadecanoate (n-C16:0)  (cytosol)
   Genes: WP_092322449.1 or WP_092323847.1

31. Fatty-acid-CoA ligase (hexadecenoate transport via vectoral Co-A coupling) (FACOAL161t2pp)
   ATP [cytosol] + CoA [cytosol] + H+ [periplasm] + Hexadecenoate (n-C16:1) [periplasm] -> AMP [cytosol] + H+ [cytosol] + Hexadecenoyl-CoA (n-C16:1CoA) [cytosol] + Diphosphate [cytosol]
   Genes: WP_092322238.1 or WP_092324033.1 or WP_092325125.1

32. Fatty-acid-CoA thioesterase (hexadecenoate) (FACOAE161)
   H2O + Hexadecenoyl-CoA (n-C16:1CoA) -> CoA + H+ + Hexadecenoate (n-C16:1)  (cytosol)
   Genes: WP_092322449.1 or WP_092323847.1

33. Fatty-acid-CoA ligase (octadecanoate transport via vectoral Co-A coupling) (FACOAL180t2pp)
   ATP [cytosol] + CoA [cytosol] + H+ [periplasm] + Octadecanoate (n-C18:0) [periplasm] -> AMP [cytosol] + H+ [cytosol] + Diphosphate [cytosol] + Stearoyl-CoA (n-C18:0CoA) [cytosol]
   Genes: WP_092322238.1 or WP_092324033.1 or WP_092325125.1

34. Fatty-acid-CoA thioesterase (octadecanoate) (FACOAE180), EC 3.1.2.2
   H2O + Stearoyl-CoA (n-C18:0CoA) -> CoA + H+ + Octadecanoate (n-C18:0)  (cytosol)
   Genes: WP_092323847.1

35. Fatty-acid-CoA ligase (octadecenoate transport via vectoral Co-A coupling) (FACOAL181t2pp)
   ATP [cytosol] + CoA [cytosol] + H+ [periplasm] + Octadecenoate (n-C18:1) [periplasm] -> AMP [cytosol] + H+ [cytosol] + Octadecenoyl-CoA (n-C18:1CoA) [cytosol] + Diphosphate [cytosol]
   Genes: WP_092322238.1 or WP_092324033.1 or WP_092325125.1

36. Fatty-acid-CoA thioesterase (octadecenoate) (FACOAE181)
   H2O + Octadecenoyl-CoA (n-C18:1CoA) -> CoA + H+ + Octadecenoate (n-C18:1)  (cytosol)
   Genes: WP_092323847.1

37. Fatty-acid-CoA ligase (hexanoate transport via vectoral Co-A coupling) (FACOAL60t2pp)
   ATP [cytosol] + CoA [cytosol] + H+ [periplasm] + Hexanoate (n-C6:0) [periplasm] -> AMP [cytosol] + H+ [cytosol] + Hexanoyl-CoA (n-C6:0CoA) [cytosol] + Diphosphate [cytosol]
   Genes: WP_092321488.1 or WP_092322238.1 or WP_092324033.1 or WP_092325125.1

38. Fatty-acid-CoA thioesterase (hexanoate) (FACOAE60)
   H2O + Hexanoyl-CoA (n-C6:0CoA) -> CoA + H+ + Hexanoate (n-C6:0)  (cytosol)
   Genes: WP_092323847.1

39. Fatty-acid-CoA ligase (octanoate transport via vectoral Co-A coupling) (FACOAL80t2pp)
   ATP [cytosol] + CoA [cytosol] + H+ [periplasm] + Octanoate (n-C8:0) [periplasm] -> AMP [cytosol] + H+ [cytosol] + Octanoyl-CoA (n-C8:0CoA) [cytosol] + Diphosphate [cytosol]
   Genes: WP_092321488.1 or WP_092322238.1 or WP_092324033.1 or WP_092325125.1

40. Fatty-acid-CoA thioesterase (octanoate) (FACOAE80)
   H2O + Octanoyl-CoA (n-C8:0CoA) -> CoA + H+ + Octanoate (n-C8:0)  (cytosol)
   Genes: WP_092323847.1

41. Glucosamine-1-phosphate N-acetyltransferase (G1PACT), EC 2.3.1.157
   Acetyl-CoA + D-Glucosamine 1-phosphate -> N-Acetyl-D-glucosamine 1-phosphate + CoA + H+  (cytosol)
   Genes: WP_092321229.1 or WP_092321913.1

42. UDP-N-acetylglucosamine diphosphorylase (UAGDP), EC 2.7.7.23
   N-Acetyl-D-glucosamine 1-phosphate + H+ + UTP -> Diphosphate + UDP-N-acetyl-D-glucosamine  (cytosol)
   Genes: WP_092321229.1 or WP_092321913.1

43. UDP-N-acetylglucosamine 1-carboxyvinyltransferase (UAGCVT), EC 2.5.1.7
   Phosphoenolpyruvate + UDP-N-acetyl-D-glucosamine -> Phosphate + UDP-N-acetyl-3-O-(1-carboxyvinyl)-D-glucosamine  (cytosol)
   Genes: WP_092323656.1

44. UDP-N-acetylenolpyruvoylglucosamine reductase (UAPGR), EC 1.3.1.98
   H+ + NADPH + UDP-N-acetyl-3-O-(1-carboxyvinyl)-D-glucosamine -> NADP+ + UDP-N-acetylmuramate  (cytosol)
   Genes: WP_092323432.1

45. UDP-N-acetylmuramoyl-L-alanine synthetase (UAMAS), EC 6.3.2.8
   L-Alanine + ATP + UDP-N-acetylmuramate -> ADP + H+ + Phosphate + UDP-N-acetylmuramoyl-L-alanine  (cytosol)
   Genes: WP_092321544.1

46. UDP-N-acetylmuramoyl-L-alanyl-D-glutamate synthetase (UAMAGS), EC 6.3.2.9
   ATP + D-Glutamate + UDP-N-acetylmuramoyl-L-alanine -> ADP + H+ + Phosphate + UDP-N-acetylmuramoyl-L-alanyl-D-glutamate  (cytosol)
   Genes: WP_092321541.1

47. UDP-N-acetylmuramoyl-L-alanyl-D-glutamyl-meso-2,6-diaminopimelate synthetase (UAAGDS), EC 6.3.2.13
   Meso-2,6-Diaminoheptanedioate + ATP + UDP-N-acetylmuramoyl-L-alanyl-D-glutamate -> ADP + H+ + Phosphate + UDP-N-acetylmuramoyl-L-alanyl-D-gamma-glutamyl-meso-2,6-diaminopimelate  (cytosol)
   Genes: WP_092321538.1

48. UTP-glucose-1-phosphate uridylyltransferase (irreversible) (GALUi), EC 2.7.7.9
   D-Glucose 1-phosphate + H+ + UTP -> Diphosphate + UDPglucose  (cytosol)
   Genes: WP_092322156.1

49. UDPglucose 6-dehydrogenase (UDPGD), EC 1.1.1.22
   H2O + 2 NAD+ + UDPglucose -> 3 H+ + 2 NADH + UDP-D-glucuronate  (cytosol)
   Genes: WP_092322836.1 or WP_092322846.1

50. Glutamine-fructose-6-phosphate transaminase (GF6PTA), EC 2.6.1.16
   D-Fructose 6-phosphate + L-Glutamine -> D-Glucosamine 6-phosphate + L-Glutamate  (cytosol)
   Genes: WP_092322328.1 or WP_092322902.1

51. Phosphoglucosamine mutase (PGAMT), EC 5.4.2.10
   D-Glucosamine 1-phosphate <-> D-Glucosamine 6-phosphate  (cytosol)
   Genes: WP_092323271.1

52. Glutamate racemase (GLUR), EC 5.1.1.3
   D-Glutamate <-> L-Glutamate  (cytosol)
   Genes: WP_092324182.1

53. Myo-inositol 1-phosphatase (MI1PP), EC 3.1.3.25
   H2O + 1D-myo-Inositol 1-phosphate -> Myo-Inositol + Phosphate  (cytosol)
   Genes: WP_092323375.1 or WP_092324287.1

54. Murein polymerizing transglycosylase (MPTGex)
   2 Undecaprenyl-diphospho-N-acetylmuramoyl-(N-acetylglucosamine)-L-ala-D-glu-meso-2,6-diaminopimeloyl-D-ala-D-ala -> 2 H+ + Two linked disacharide pentapeptide murein units (uncrosslinked, middle of chain) + 2 Undecaprenyl diphosphate  (extracellular space)
   Genes: WP_092321399.1

55. Murein crosslinking transpeptidase 1A:(A2pm->D-ala) (periplasm) (MCTP1Aex)
   Two linked disacharide pentapeptide murein units (uncrosslinked, middle of chain) -> D-Alanine + Two disacharide linked murein units, pentapeptide crosslinked tetrapeptide (A2pm->D-ala) (middle of chain)  (extracellular space)
   Genes: WP_092321399.1

56. Murein crosslinking transpeptidase 1B:(A2pm->A2pm) (periplasm) (MCTP1Bex)
   Two linked disacharide pentapeptide murein units (uncrosslinked, middle of chain) -> D-Alanyl-D-alanine + Two disacharide linked murein units, pentapeptide corsslinked tripeptide (A2pm->A2pm) (middle of chain)  (extracellular space)
   Genes: WP_092321399.1

57. Murein polymerizing transglycosylase 2 (three linked units) (MPTG2ex)
   Two linked disacharide pentapeptide murein units (uncrosslinked, middle of chain) + Undecaprenyl-diphospho-N-acetylmuramoyl-(N-acetylglucosamine)-L-ala-D-glu-meso-2,6-diaminopimeloyl-D-ala-D-ala -> H+ + Three linked disacharide pentapeptide murein units (uncrosslinked, middle of chain) + Undecaprenyl diphosphate  (extracellular space)
   Genes: WP_092321399.1

58. Murein crosslinking transpeptidase 1A:(A2pm->D-ala) (periplasm) (MCTP2Aex)
   Three linked disacharide pentapeptide murein units (uncrosslinked, middle of chain) -> 2 D-Alanine + Three disacharide linked murein units (pentapeptide crosslinked tetrapeptide (A2pm->D-ala) tetrapeptide corsslinked tetrapeptide (A2pm->D-ala)) (middle of chain)  (extracellular space)
   Genes: WP_092321399.1

59. Undecaprenyl-diphosphatase (UDCPDP)
   H2O + Undecaprenyl diphosphate -> H+ + Phosphate + Undecaprenyl phosphate  (cytosol)
   Genes: WP_092321901.1

Genes: WP_092321064.1, WP_092321706.1, WP_092323677.1, WP_092324513.1, WP_092322693.1, WP_092323652.1, WP_092324689.1, WP_092323847.1, WP_092322449.1, WP_092321488.1, WP_092322238.1, WP_092324033.1, WP_092325125.1, WP_092321229.1, WP_092321913.1, WP_092322156.1, WP_092322328.1, WP_092322902.1, WP_092324182.1, WP_092321399.1, WP_092323375.1, WP_092324287.1, WP_092321540.1, WP_092323271.1, WP_092321538.1, WP_092323656.1, WP_092321543.1, WP_092321541.1, WP_092321544.1, WP_092323432.1, WP_092321901.1, WP_092322836.1, WP_092322846.1, WP_092321539.1, WP_092321834.1